# Alanine, aspartate and glutamate metabolism - Malus sylvestris (European crab apple)
KEGG pathway msyl00250
Organism: Malus sylvestris (European crab apple) (Eukaryotes > Plants > Eudicots > Rose family)
Projected from a reference pathway through KEGG orthologs, so not all of it need apply to this organism.
Class: Metabolism > Amino acid metabolism

[GABA (gamma-Aminobutyrate) shunt (module M00027, complete in this genome)]
1) L-Glutamate => 4-Aminobutanoate. L-Glutamate <=> 4-Aminobutanoate + CO2 (R00261, EC 4.1.1.15). Catalysed by glutamate decarboxylase: 126626324, 126599931, 126634280, 126634281, 126606622.
2) 4-Aminobutanoate <=> Succinate semialdehyde. 4-Aminobutanoate + Pyruvate <=> Succinate semialdehyde + L-Alanine (R10178, EC 2.6.1.96). Catalysed by 4-aminobutyrate---pyruvate transaminase: POP2 (126582849), 126611060.
3) Succinate semialdehyde => Succinate. Succinate semialdehyde + NAD+ + H2O <=> Succinate + NADH + H+ (R00713, EC 1.2.1.24). Catalysed by succinate-semialdehyde dehydrogenase, mitochondrial: 126586614, 126624306.

[Further reactions]
L-Glutamate <=> Ammonia + 2-Oxoglutarate. L-Glutamate + NAD+ + H2O <=> 2-Oxoglutarate + Ammonia + NADH + H+ (R00243, EC 1.4.1.3). Catalysed by glutamate dehydrogenase (NAD(P)+): 126600997, 126629172, 126620046, GDH1 (126593096), 126621619.
L-Glutamine + 2-Oxoglutarate => L-Glutamate. 2 L-Glutamate + NAD+ <=> L-Glutamine + 2-Oxoglutarate + NADH + H+ (R00093, EC 1.4.1.14). Catalysed by glutamate synthase (NADH): 126629149, GLT1 (126624044).
L-Glutamate <=> Ammonia + 2-Oxoglutarate. L-Glutamate + NADP+ + H2O <=> 2-Oxoglutarate + Ammonia + NADPH + H+ (R00248, EC 1.4.1.3, 1.4.1.4). Catalysed by glutamate dehydrogenase (NAD(P)+): 126600997, 126629172, 126620046, GDH1, 126621619; glutamate dehydrogenase (NADP+): 126612662, 126582297.
L-Glutamate => L-Glutamine. ATP + L-Glutamate + Ammonia <=> ADP + Orthophosphate + L-Glutamine (R00253, EC 6.3.1.2). Catalysed by glutamine synthetase: 126582344, 126597535, 126610341, 126599361, 126606279, 126607000, 126595769.
L-Glutamine => Ammonia + L-Glutamate. L-Glutamine + H2O <=> L-Glutamate + Ammonia (R00256, EC 6.3.5.5). Catalysed by carbamoyl-phosphate synthase large subunit: 126589424; carbamoyl-phosphate synthase small subunit: 126616128, 126590649.
L-Glutamine => Carbamoyl phosphate. 2 ATP + L-Glutamine + HCO3- + H2O <=> 2 ADP + Orthophosphate + L-Glutamate + Carbamoyl phosphate (R00575, EC 6.3.5.5). Catalysed by carbamoyl-phosphate synthase large subunit: 126589424; carbamoyl-phosphate synthase small subunit: 126616128, 126590649.
2-Oxoglutaramate => 2-Oxoglutarate. 2-Oxoglutaramate + H2O <=> 2-Oxoglutarate + Ammonia (R00269, EC 3.5.1.3). Catalysed by omega-amidase: 126631889, 126604146, 126604147.
L-Glutamine => D-Glucosamine 6-phosphate. L-Glutamine + D-Fructose 6-phosphate <=> L-Glutamate + D-Glucosamine 6-phosphate (R00768, EC 2.6.1.16). Catalysed by glutamine---fructose-6-phosphate transaminase (isomerizing): 126618363, 126592775.
L-Glutamine => 5-Phosphoribosylamine. 5-Phosphoribosylamine + Diphosphate + L-Glutamate <=> L-Glutamine + 5-Phospho-alpha-D-ribose 1-diphosphate + H2O (R01072, EC 2.4.2.14). Catalysed by amidophosphoribosyltransferase: 126584941, 126624622.
(S)-1-Pyrroline-5-carboxylate <=> L-Glutamate. (S)-1-Pyrroline-5-carboxylate + NAD+ + 2 H2O <=> L-Glutamate + NADH + H+ (R00707, EC 1.2.1.88). Catalysed by 1-pyrroline-5-carboxylate dehydrogenase: 126626279, 126599851.
(S)-1-Pyrroline-5-carboxylate <=> L-Glutamate. (S)-1-Pyrroline-5-carboxylate + NADP+ + 2 H2O <=> L-Glutamate + NADPH + H+ (R00708, EC 1.2.1.88). Catalysed by 1-pyrroline-5-carboxylate dehydrogenase: 126626279, 126599851.
L-Alanine <=> Pyruvate. L-Alanine + 2-Oxoglutarate <=> Pyruvate + L-Glutamate (R00258, EC 2.6.1.2). Catalysed by alanine transaminase: 126612185, ALAAT2 (126634087); glutamate--glyoxylate aminotransferase: 126597621, 126608014.
L-Alanine => Pyruvate. L-Alanine + Glyoxylate <=> Pyruvate + Glycine (R00369, EC 2.6.1.44). Catalysed by alanine-glyoxylate transaminase / (R)-3-amino-2-methylpropionate-pyruvate transaminase: 126617658, AGT2 (126603933), 126593163; alanine-glyoxylate transaminase / serine-glyoxylate transaminase / serine-pyruvate transaminase: 126615640, 126590883; glutamate--glyoxylate aminotransferase: 126597621, 126608014.
2-Oxosuccinamate => Oxaloacetate. 2-Oxosuccinamate + H2O <=> Oxaloacetate + Ammonia (R00348, EC 3.5.1.3). Catalysed by omega-amidase: 126631889, 126604146, 126604147.
L-Aspartate <=> Oxaloacetate. L-Aspartate + 2-Oxoglutarate <=> Oxaloacetate + L-Glutamate (R00355, EC 2.6.1.1). Catalysed by aspartate aminotransferase, chloroplastic: 126631857; aspartate aminotransferase, cytoplasmic: 126601379, 126631920, 126633405; aspartate aminotransferase, mitochondrial: ASP1 (126610250).
L-Aspartate => Oxaloacetate. L-Aspartate + H2O + Oxygen <=> Oxaloacetate + Ammonia + Hydrogen peroxide (R00357, EC 1.4.3.16). Catalysed by L-aspartate oxidase: 126583536, 126610575.
L-Asparagine => L-Aspartate. L-Asparagine + H2O <=> L-Aspartate + Ammonia (R00485, EC 3.5.1.1). Catalysed by L-asparaginase / beta-aspartyl-peptidase: 126627020, 126627021, 126604666, 126633040.
L-Aspartate <=> L-Asparagine. ATP + L-Aspartate + L-Glutamine + H2O <=> AMP + Diphosphate + L-Asparagine + L-Glutamate (R00578, EC 6.3.5.4). Catalysed by asparagine synthase (glutamine-hydrolysing): 126583466, 126615313, 126589408.
L-Aspartate => N6-(1,2-Dicarboxyethyl)-AMP. GTP + IMP + L-Aspartate <=> GDP + Orthophosphate + N6-(1,2-Dicarboxyethyl)-AMP (R01135, EC 6.3.4.4). Catalysed by adenylosuccinate synthase: LOC126586693 (126586693), LOC126603163 (126603163), LOC126623293 (126623293).
N6-(1,2-Dicarboxyethyl)-AMP => Fumarate. N6-(1,2-Dicarboxyethyl)-AMP <=> Fumarate + AMP (R01083, EC 4.3.2.2). Catalysed by adenylosuccinate lyase: 126619312.
L-Aspartate => N-Carbamoyl-L-aspartate. Carbamoyl phosphate + L-Aspartate <=> Orthophosphate + N-Carbamoyl-L-aspartate (R01397, EC 2.1.3.2). Catalysed by aspartate carbamoyltransferase catalytic subunit: PYRB (126601827).
L-Aspartate => N-(L-Arginino)succinate. ATP + L-Citrulline + L-Aspartate <=> AMP + Diphosphate + N-(L-Arginino)succinate (R01954, EC 6.3.4.5). Catalysed by argininosuccinate synthase: LOC126599462 (126599462), LOC126627364 (126627364), LOC126627366 (126627366).
N-(L-Arginino)succinate => Fumarate. N-(L-Arginino)succinate <=> Fumarate + L-Arginine (R01086, EC 4.3.2.1). Catalysed by argininosuccinate lyase: 126600082, 126593412.

[Compounds on the reference map, across all species]
Ammonia; Pyruvate; L-Glutamate; 2-Oxoglutarate; Oxaloacetate; L-Alanine; Succinate; L-Aspartate; L-Glutamine; Fumarate; L-Asparagine; Citrate; Carbamoyl phosphate; Succinate semialdehyde; 4-Aminobutanoate; D-Glucosamine 6-phosphate; D-Aspartate; N-Carbamoyl-L-aspartate; 2-Oxoglutaramate; N-Acetyl-L-aspartate; 2-Oxosuccinamate; 5-Phosphoribosylamine; N-(L-Arginino)succinate; N6-(1,2-Dicarboxyethyl)-AMP; (S)-1-Pyrroline-5-carboxylate; N-Acetylaspartylglutamate; beta-Citryl-L-glutamate; N-Acetylaspartylglutamylglutamate

[Modules complete in this genome]
GABA (gamma-Aminobutyrate) shunt (M00027)

[Related pathways]
Glycolysis / Gluconeogenesis; Citrate cycle (TCA cycle); Arginine biosynthesis; Purine metabolism; Pyrimidine metabolism; Glycine, serine and threonine metabolism; Monobactam biosynthesis; Lysine biosynthesis; Arginine and proline metabolism; Histidine metabolism; beta-Alanine metabolism; Cyanoamino acid metabolism; D-Amino acid metabolism; Glutathione metabolism; Amino sugar and nucleotide sugar metabolism; Pyruvate metabolism; Glyoxylate and dicarboxylate metabolism; Butanoate metabolism; C5-Branched dibasic acid metabolism; Nicotinate and nicotinamide metabolism; Pantothenate and CoA biosynthesis; Porphyrin metabolism; Nitrogen metabolism
